One subsystem of EMBL GEMs Bacillus niameyensis SIT3, a genome-scale metabolic model of Bacillus niameyensis SIT3: 9 reactions and 9 genes.
The model file names no subsystems; reactions are grouped by the subsystem or pathway that their identifiers have in BiGG, VMH, KEGG or MetaCyc, so a group may be only a fragment of its pathway.

1. Aldehyde dehydrogenase  propanal  NAD
   H2O + NAD+ + Propanal -> 2 H+ + NADH + Propionate (n-C3:0)  (cytosol)
   Genes: WP_062108182.1

2. Aldehyde dehydrogenase  aminoacetaldehyde  NAD
   H2O + NAD+ + Aminoacetaldehyde -> Glycine + H+ + NADH  (cytosol)
   Genes: WP_062108182.1

3. Aldehyde dehydrogenase  hexanal  NAD, EC 1.2.1.3, 1.2.1.36, 1.2.1.48
   H2O + NAD+ + Hexanal -> 2 H+ + Hexanoate (n-C6:0) + NADH  (cytosol)
   Genes: WP_062108182.1

4. Arabinose reductase, EC 1.1.1.2, 1.1.1.21
   L-Arabinose + H+ + NADPH <-> NADP+ + L Arabinitol  (cytosol)
   Genes: WP_062104378.1 or WP_062109818.1

5. Glyoxalate carboligase, EC 4.1.1.47
   2 Glyoxylate + H+ -> CO2 + 2 Hydroxy 3 oxopropanoate  (cytosol)

6. 2 hydroxy 3 oxopropionate reductase  NAD, EC 1.1.1, 1.1.1.60
   (R)-Glycerate + NAD+ <-> H+ + NADH + 2 Hydroxy 3 oxopropanoate  (cytosol)
   Genes: WP_084781766.1

7. Gluconokinase, EC 2.7.1.12
   ATP + D Gluconate -> 6-Phospho-D-gluconate + ADP + H+  (cytosol)
   Genes: WP_062107926.1

8. B phosphoglucomutase, EC 5.4.2.6
   Beta D glucose 6 phosphate <-> Beta D Glucose 1 phosphate  (cytosol)
   Genes: WP_062107296.1

9. Succinate dehydrogenase
   FADH2 [cytosol] + 2 H+ [extracellular space] + Menaquinone 7 [cytosol] -> FAD [cytosol] + 2 H+ [cytosol] + Menaquinol 7 [cytosol]
   Genes: WP_062104475.1 and WP_062104476.1 and WP_062104477.1

Genes: WP_062108182.1, WP_062104378.1, WP_062109818.1, WP_062107926.1, WP_084781766.1, WP_062107296.1, WP_062104475.1, WP_062104476.1, WP_062104477.1

Subsystem: Carbohydrates and related molecules